Base excision repair - Eucalyptus grandis (rose gum)
KEGG pathway egr03410
Organism: Eucalyptus grandis (rose gum) (Eukaryotes > Plants > Eudicots > Myrtle family)
The steps and any description are KEGG's general ones. This genome's genes are matched to them by orthology.
Class: Genetic Information Processing > Replication and repair

Base excision repair (BER) is the predominant DNA damage repair pathway for the processing of small base lesions, derived from oxidation and alkylation damages. BER is normally defined as DNA repair initiated by lesion-specific DNA glycosylases and completed by either of the two sub-pathways: short-patch BER where only one nucleotide is replaced and long-patch BER where 2-13 nucleotides are replaced. Each sub-pathway of BER relies on the formation of protein complexes that assemble at the site of the DNA lesion and facilitate repair in a coordinated fashion. This process of complex formation appears to provide an increase in specificity and efficiency to the BER pathway, thereby facilitating the maintenance of genome integrity by preventing the accumulation of highly toxic repair intermediates.

Genes:
  104450523: N-glycosylase/DNA lyase OGG1 [K03660; EC 3.2.2.-, 4.2.99.18]
  104456249: endonuclease III homolog 1, chloroplastic isoform X1 [K10773; EC 3.2.2.-, 4.2.99.18]
  104426296: putative DNA glycosylase At3g47830 [K10773; EC 3.2.2.-, 4.2.99.18]
  104421578: LOW QUALITY PROTEIN: uracil-DNA glycosylase, mitochondrial [K03648; EC 3.2.2.27]
  104456451: adenine DNA glycosylase [K03575; EC 3.2.2.31]
  104425501: DNA-3-methyladenine glycosylase [K03652; EC 3.2.2.21]
  104428337: methyl-CpG-binding domain protein 4-like protein isoform X1 [K10801; EC 3.2.2.-]
  104448543: polynucleotide 3'-phosphatase ZDP [K08073; EC 3.1.3.32, 2.7.1.78]
  120294912: polynucleotide 3'-phosphatase ZDP-like [K08073; EC 3.1.3.32, 2.7.1.78]
  104441126: tyrosyl-DNA phosphodiesterase 1 [K10862; EC 3.1.4.-]
  104432925: DNA polymerase lambda isoform X1 [K03512; EC 2.7.7.7, 4.2.99.-]
  104426598: poly [ADP-ribose] polymerase 1 [K24070; EC 2.4.2.30]
  104421296: protein ADP-ribosyltransferase PARP3 [K10798; EC 2.4.2.-]
  104456747: poly [ADP-ribose] polymerase 2 [K10798, K28005; EC 2.4.2.-, 2.4.2.30]
  104454843: poly(ADP-ribose) glycohydrolase 1 isoform X1 [K07759; EC 3.2.1.143]
  104423355: LOW QUALITY PROTEIN: transcription factor bHLH140 [K10863; EC 3.6.1.70, 3.6.1.71, 3.6.1.72]
  104449854: DNA-repair protein XRCC1 [K10803]
  104418096: DNA polymerase delta catalytic subunit [K02327; EC 2.7.7.7]
  104425494: DNA polymerase delta small subunit isoform X1 [K02328]
  104448554: uncharacterized protein LOC104448554 [K03504]
  104451548: uncharacterized protein LOC104451548 [K03504]
  104418231: LOW QUALITY PROTEIN: DNA polymerase delta subunit 4 [K03505]
  104434005: DNA polymerase epsilon catalytic subunit A [K02324; EC 2.7.7.7]
  104456397: LOW QUALITY PROTEIN: DNA polymerase epsilon subunit B [K02325; EC 2.7.7.7]
  104421306: DNA polymerase epsilon subunit D [K02326; EC 2.7.7.7]
  104422418: proliferating cell nuclear antigen [K04802]
  104421373: replication factor C subunit 1 [K10754]
  104450918: replication factor C subunit 2 [K10755]
  104441792: replication factor C subunit 2 [K10755]
  104443285: replication factor C subunit 3 isoform X2 [K10756]
  104417305: uncharacterized protein LOC104417305 [K10756]
  104450925: replication factor C subunit 3 [K10756]
  104426392: LOW QUALITY PROTEIN: flap endonuclease 1 [K04799; EC 3.1.-.-]
  104434158: LOW QUALITY PROTEIN: flap endonuclease 1 [K04799; EC 3.1.-.-]
  104426401: flap endonuclease 1 [K04799; EC 3.1.-.-]
  104435034: flap endonuclease 1 isoform X1 [K04799; EC 3.1.-.-]
  104456906: flap endonuclease 1 [K04799; EC 3.1.-.-]
  104426474: flap endonuclease 1-like [K04799; EC 3.1.-.-]
  104434754: flap endonuclease 1-like [K04799; EC 3.1.-.-]
  120286196: flap endonuclease 1-like [K04799; EC 3.1.-.-]
  104430191: flap endonuclease 1-like [K04799; EC 3.1.-.-]
  104421226: DNA ligase 1 [K10747; EC 6.5.1.1, 6.5.1.6, 6.5.1.7]
  104450585: LOW QUALITY PROTEIN: formamidopyrimidine-DNA glycosylase [K10563; EC 3.2.2.23, 4.2.99.18]
  104448760: probable DNA-3-methyladenine glycosylase 2 [K01247; EC 3.2.2.21]
  104433350: DNA-3-methyladenine glycosylase [K01246; EC 3.2.2.20]
  104436088: uncharacterized protein LOC104436088 [K01246; EC 3.2.2.20]
  104445842: uncharacterized protein LOC104445842 [K01246; EC 3.2.2.20]
  104448734: probable GMP synthase [glutamine-hydrolyzing] [K01246; EC 3.2.2.20]
  104448688: uncharacterized protein LOC104448688 [K01246; EC 3.2.2.20]
  104450624: probable GMP synthase [glutamine-hydrolyzing] [K01246; EC 3.2.2.20]
  104448335: DNA polymerase I A, chloroplastic/mitochondrial [K02335; EC 2.7.7.7]
